Organism: Komagataeibacter melaceti. Proteins placed by automatic annotation (unreviewed entries).

Sub-pathway: UDP from UMP (UMPK route)
Step 1 of 1: UMP kinase (EC 2.7.4.22). Genes: pyrH (DY926_02255, A0A371Z3T3)
  UMP + ATP = UDP + ADP [RHEA:24400]

Sub-pathway: CTP from UDP
Step 2 of 2: CTP synthase (glutamine hydrolyzing) (EC 6.3.4.2). Genes: pyrG (DY926_15545, A0A371YWN6)
  UTP + L-glutamine + ATP + H2O = CTP + L-glutamate + ADP + phosphate + 2 H(+) [RHEA:26426]
  UTP + NH4(+) + ATP = CTP + ADP + phosphate + 2 H(+) [RHEA:16597]
  L-glutamine + H2O = L-glutamate + NH4(+) [RHEA:15889]

Pathway: CTP biosynthesis via de novo pathway (pyrimidine metabolism) in Komagataeibacter melaceti.
